Protein modification > glycosylation > N-linked glycosylation > complex N-glycan maturation > class-I glucosidase I
Tarenaya hassleriana, MapMan bin assignment (PLAZA 5.0)

Identifier: 18.1.1.6.1
Parent bin: Protein modification > glycosylation > N-linked glycosylation > complex N-glycan maturation

Genes assigned to this bin (1):
- THA.LOC104807884
